Phosphatidylglycerol biosynthesis in Shewanella sediminis HAW-EB3

Class: Phospholipid metabolism. Proteins placed by automatic annotation (unreviewed entries).

Sub-pathway: phosphatidylglycerol from CDP-diacylglycerol
Step 2 of 2: phosphatidylglycerophosphatase (EC 3.1.3.27). Genes: Ssed_1279 (A8FSR7)
  a 1,2-diacyl-sn-glycero-3-phospho-(1'-sn-glycero-3'-phosphate) + H2O = a 1,2-diacyl-sn-glycero-3-phospho-(1'-sn-glycerol) + phosphate [RHEA:33751]
